Organism: Setaria viridis
Source: MapMan bin assignment (PLAZA 5.0)

Subunit alpha (1):
LOC117837422

Subunit beta (1):
LOC117857700

MapMan bin: Protein modification > glycosylation > N-linked glycosylation > complex N-glycan maturation > class-II glucosidase II heterodimer
Identifier: 18.1.1.6.2
Parent bin: Protein modification > glycosylation > N-linked glycosylation > complex N-glycan maturation
Child terms with annotated genes: Protein modification > glycosylation > N-linked glycosylation > complex N-glycan maturation > class-II glucosidase II heterodimer > subunit alpha (1); Protein modification > glycosylation > N-linked glycosylation > complex N-glycan maturation > class-II glucosidase II heterodimer > subunit beta (1)
